GALR3: predicted functional interactions
Reactome functional interaction network. Organism: Homo sapiens.

- GALR3 has a predicted functional interaction (classifier score) with GALR1 (0.94), GALR2 (0.94).